A KEGG organism pathway
Organism: Parasphingopyxis algicola (Prokaryotes > Bacteria > Alphaproteobacteria > Parasphingopyxis)
The steps and any description are KEGG's general ones. This genome's genes are matched to them by orthology.

[Reaction sequence 1]
1) 3-Phospho-D-glycerate => 3-Phosphonooxypyruvate. 3-Phospho-D-glycerate + NAD+ <=> 3-Phosphonooxypyruvate + NADH + H+ (R01513, EC 1.1.1.95). Catalysed by D-3-phosphoglycerate dehydrogenase / 2-oxoglutarate reductase: HFP57_08110.
2) 3-Phosphonooxypyruvate => O-Phospho-L-serine. O-Phospho-L-serine + 2-Oxoglutarate <=> 3-Phosphonooxypyruvate + L-Glutamate (R04173, EC 2.6.1.52). Catalysed by phosphoserine aminotransferase: HFP57_08105.
3) O-Phospho-L-serine => L-Serine. O-Phospho-L-serine + H2O <=> L-Serine + Orthophosphate (R00582, EC 3.1.3.3). Catalysed by phosphoserine phosphatase: serB (HFP57_01605).

[Further reactions]
Glycine => L-Serine. 5,10-Methylenetetrahydrofolate + Glycine + H2O <=> Tetrahydrofolate + L-Serine (R00945, EC 2.1.2.1). Catalysed by glycine hydroxymethyltransferase: HFP57_04985.
2-Phospho-D-glycerate <=> Phosphoenolpyruvate. 2-Phospho-D-glycerate <=> Phosphoenolpyruvate + H2O (R00658, EC 4.2.1.11). Catalysed by enolase 1/2/3: eno (HFP57_03655).
Phosphoenolpyruvate => Oxaloacetate. Orthophosphate + Oxaloacetate <=> H2O + Phosphoenolpyruvate + CO2 (R00345, EC 4.1.1.31). Catalysed by phosphoenolpyruvate carboxylase: ppc (HFP57_10305).
Oxaloacetate => (S)-Malate. (S)-Malate + NAD+ <=> Oxaloacetate + NADH + H+ (R00342, EC 1.1.1.37). Catalysed by malate dehydrogenase: mdh (HFP57_08820).
Acetate <=> Acetyl phosphate. ATP + Acetate <=> ADP + Acetyl phosphate (R00315, EC 2.7.2.1). Catalysed by acetate kinase: HFP57_10195.
Acetyl phosphate <=> Acetyl-CoA. Acetyl-CoA + Orthophosphate <=> CoA + Acetyl phosphate (R00230, EC 2.3.1.8). Catalysed by phosphate acetyltransferase: HFP57_10190.
Acetate <=> Acetyl-CoA. ATP + Acetate + CoA <=> AMP + Diphosphate + Acetyl-CoA (R00235, EC 6.2.1.1). Catalysed by acetyl-CoA synthetase: acs (HFP57_07165), acs (HFP57_13985).
(2R)-3-Sulfolactate => 3-Sulfopyruvate. (2R)-3-Sulfolactate + NAD+ <=> 3-Sulfopyruvate + NADH + H+ (R07136, EC 1.1.1.37). Catalysed by malate dehydrogenase: mdh.
Glycerone phosphate <=> D-Fructose 1,6-bisphosphate. D-Fructose 1,6-bisphosphate <=> Glycerone phosphate + D-Glyceraldehyde 3-phosphate (R01068, EC 4.1.2.13). Catalysed by fructose-bisphosphate aldolase, class I: HFP57_04680.
D-Fructose 1,6-bisphosphate => D-Fructose 6-phosphate. D-Fructose 1,6-bisphosphate + H2O <=> D-Fructose 6-phosphate + Orthophosphate (R00762, EC 3.1.3.11). Catalysed by fructose-1,6-bisphosphatase II / sedoheptulose-1,7-bisphosphatase: glpX (HFP57_08340).
D-Fructose 6-phosphate => D-Fructose 1,6-bisphosphate. ATP + D-Fructose 6-phosphate <=> ADP + D-Fructose 1,6-bisphosphate (R00756, EC 2.7.1.11). Catalysed by ATP-dependent phosphofructokinase / diphosphate-dependent phosphofructokinase: HFP57_11690.
L-Serine => 5,10-Methylenetetrahydromethanopterin. L-Serine + 5,6,7,8-Tetrahydromethanopterin <=> 5,10-Methylenetetrahydromethanopterin + Glycine + H2O (R09099, EC 2.1.2.1). Catalysed by glycine hydroxymethyltransferase: HFP57_04985.
2-Phospho-D-glycerate <=> 3-Phospho-D-glycerate (R01518, EC 5.4.2.11). Catalysed by 2,3-bisphosphoglycerate-dependent phosphoglycerate mutase: gpmA (HFP57_10970).
Formate => CO2. Formate + NAD+ <=> H+ + CO2 + NADH (R00519, EC 1.17.1.9). Catalysed by formate dehydrogenase major subunit: fdhF (HFP57_16565).
Pyruvate => Phosphoenolpyruvate. ATP + Pyruvate + H2O <=> AMP + Phosphoenolpyruvate + Orthophosphate (R00199, EC 2.7.9.2). Catalysed by pyruvate, water dikinase: ppsA (HFP57_16540).
S-(Hydroxymethyl)glutathione => S-Formylglutathione. S-(Hydroxymethyl)glutathione + NAD+ <=> S-Formylglutathione + NADH + H+ (R06983, EC 1.1.1.284). Catalysed by S-(hydroxymethyl)glutathione dehydrogenase / alcohol dehydrogenase: HFP57_07825, HFP57_08565, HFP57_17390.
S-Formylglutathione => Formate. S-Formylglutathione + H2O <=> Formate + Glutathione (R00527, EC 3.1.2.12). Catalysed by S-formylglutathione hydrolase: fghA (HFP57_16895).

The pathway described above: Methane metabolism - Parasphingopyxis algicola
KEGG pathway palg00680
Class: Metabolism > Energy metabolism

[Modules complete in this genome]
Serine biosynthesis, glycerate-3P => serine (M00020)
